Organism: Calamus simplicifolius
Source: MapMan bin assignment (PLAZA 5.0)

Genes assigned to this bin (1):
- CALSI_Maker00044897

MapMan bin: Cell cycle organisation > organellar DNA replication > DNA gyrase complex > subunit B
Identifier: 13.5.3.2
Parent bin: Cell cycle organisation > organellar DNA replication > DNA gyrase complex
